Organism: Medicago truncatula. Proteins placed by automatic annotation (unreviewed entries).

Sub-pathway: (S)-tetrahydrodipicolinate from L-aspartate
Step 1 of 4: aspartate kinase (EC 2.7.2.4). Genes: MTR_7g083920 (G7KX84), MTR_6g033260 (A0A072U7H8)
  L-aspartate + ATP = 4-phospho-L-aspartate + ADP [RHEA:23776]
Step 1 of 4: aspartate kinase (EC 2.7.2.4); homoserine dehydrogenase (EC 1.1.1.3). Genes: MTR_3g084500 (G7JAT7), MTR_8g083210 (G7LH36)
  L-aspartate + ATP = 4-phospho-L-aspartate + ADP [RHEA:23776]
  L-homoserine + NADP(+) = L-aspartate 4-semialdehyde + NADPH + H(+) [RHEA:15761]
Step 2 of 4: aspartate-semialdehyde dehydrogenase (EC 1.2.1.11). Genes: MTR_8g105860 (G7LBH4)
  L-aspartate 4-semialdehyde + phosphate + NADP(+) = 4-phospho-L-aspartate + NADPH + H(+) [RHEA:24284]
Step 3 of 4: 4-hydroxy-tetrahydrodipicolinate synthase (EC 4.3.3.7). Genes: MTR_7g075090 (G7L0A3), I3SWQ3, MTR_8g036050 (A0A072TNF4), MTR_8g036035 (A0A072TNP6), MTR_8g036040 (A0A072TQB4), MTR_8g036020 (A0A072TZS3), MTR_1g088775 (A0A072VMI5)
  L-aspartate 4-semialdehyde + pyruvate = (2S,4S)-4-hydroxy-2,3,4,5-tetrahydrodipicolinate + H2O + H(+) [RHEA:34171]

Sub-pathway: DL-2,6-diaminopimelate from LL-2,6-diaminopimelate
Step 1 of 1: diaminopimelate epimerase (EC 5.1.1.7). Genes: B7FIP6, MTR_7g100345 (A0A072U2R2)
  (2S,6S)-2,6-diaminopimelate = meso-2,6-diaminopimelate [RHEA:15393]

Pathway: L-lysine biosynthesis via DAP pathway (amino-acid biosynthesis) in Medicago truncatula.
